AMP biosynthesis via de novo pathway in Halobacterium bonnevillei

Class: Purine metabolism. Proteins placed by automatic annotation (unreviewed entries).

Sub-pathway: AMP from IMP
Step 1 of 2: adenylosuccinate synthase (EC 6.3.4.4). Genes: purA (GRX66_13795, A0A6B0SKA6)
  IMP + L-aspartate + GTP = N(6)-(1,2-dicarboxyethyl)-AMP + GDP + phosphate + 2 H(+) [RHEA:15753]
